# Basal transcription factors - Candidatus Korarchaeum cryptofilum
KEGG pathway kcr03022
Organism: Candidatus Korarchaeum cryptofilum (Prokaryotes > Archaea > Thermoproteota > Korarchaeum)
Genes are placed on KEGG's reference pathway by orthology. The organism may not use every step.
Only part of this genome's gene assignments is listed here.
Class: Genetic Information Processing > Transcription

[Genes]
- Kcr_1466: transcription initiation factor TFIID TATA-box-binding protein [K03120]
- Kcr_1464: transcription initiation factor TFIIB [K03124]
- Kcr_1614: transcription initiation factor TFIIE subunit alpha [K03136]
- Kcr_1088: Rad3-related DNA helicase [K10844; EC 5.6.2.3]
- Kcr_1439: DEAD_2 domain protein [K10844; EC 5.6.2.3]
